Organism: Arabidopsis thaliana
Source: MapMan bin assignment (MapMan store resource 532)

Genes assigned to this bin (1):
- ATGRIP (Golgi-localized GRIP domain-containing protein)

MapMan bin: Vesicle trafficking > multi-pathway trafficking regulation > vesicle tethering > Golgin-mediated tethering > golgin (GRIP)
Identifier: 22.5.2.10.1
Parent bin: Vesicle trafficking > multi-pathway trafficking regulation > vesicle tethering > Golgin-mediated tethering
